N-acetylmuramate degradation in Martinezella paranaensis

Class: Amino-sugar metabolism. Proteins placed by automatic annotation (unreviewed entries).

Member: N-acetylmuramic acid 6-phosphate etherase (EC 4.2.1.126). Genes: murQ (GGD50_002911, A0A7W8XRZ4)
  N-acetyl-D-muramate 6-phosphate + H2O = N-acetyl-D-glucosamine 6-phosphate + (R)-lactate [RHEA:26410]
